# Chemical carcinogenesis - reactive oxygen species - Mustela lutreola (European mink)
KEGG pathway mlk05208
Organism: Mustela lutreola (European mink) (Eukaryotes > Animals > Mammals > Carnivora)
Derived from the reference map by orthology, which does not show that the pathway is active here.
Class: Human Diseases > Cancer: overview

Interactions and regulation (reference wiring, genes placed by orthology):
* Methanearsonous acid inhibits SDHA group (SDHA, SDHB, SDHC, SDHD) and COX7A2L group (COX7A2L, 131807891 [COX4], 131817957 [COX4], 131835769 [COX5A], 131808567 [COX5B], 131811812 [COX6A], 131819690 [COX6A], 131825927 [COX6A], 131826632 [COX6A], 131833910 [COX6A], 131818340 [COX6B], 131818583 [COX6B], 131817997 [COX7A], 131821253 [COX7A], 131833681 [COX7A], 131809285 [COX7B], 131821722 [COX7B], 131824398 [COX7B], 131812224 [COX7C], 131822093 [COX7C], 131832432 [COX7C], 131836628 [COX7C], 131814508 [COX8], 131833172 [COX8]).
* Dimethylarsinous acid inhibits SDHA group.
* Cadmium inhibits 131818257 [UQCRFS1] group (131818257 [UQCRFS1], 131826348 [CYC1], 131823896 [QCR1], 131819847 [QCR2], 131828956 [QCR2], 131809696 [QCR6], 131808187 [QCR7], 131809510 [QCR7], 131821062 [QCR7], 131826578 [QCR7], 131829633 [QCR7], 131832029 [QCR8], 131811280 [QCR9], 131823213 [QCR10]).
* Cadmium indirectly represses expression of SOD1.
* DDT indirectly inhibits SOD1.
* Lead inhibits SOD1 and CAT.
* Benzo[a]pyrene activates AHR.
* AHR induces expression of 131835779 [CYP1A1] and 131840517 [CYP1B1].
* 2,3,7,8-Tetrachlorodibenzodioxin activates AHR.
* 2,2',4,4'-Tetrabromodiphenyl ether indirectly induces expression of the complex of NOX4 + 131818096 [CYBA].
* The complex of NOX4 + 131818096 [CYBA] activates Superoxide.
* 4-(N-Nitrosomethylamino)-1-(3-pyridyl)-1-butanone indirectly induces expression of the complex of 131818096 [CYBA] + NCF1 + NCF2 + NOX1.
* The complex of 131818096 [CYBA] + NCF1 + NCF2 + NOX1 activates Superoxide.
* EGF activates EGFR.
* EGFR activates GRB2 and PIK3R3 group (PIK3R3, PIK3R2, PIK3R1, PIK3CD, PIK3CB, PIK3CA).
* GRB2 activates SOS2/SOS1.
* SOS2/SOS1 activates HRAS group (HRAS, KRAS, NRAS, 131810524 [NRAS]).
* HRAS group activates BRAF/RAF1/ARAF and MAPK13 group (MAPK13, MAPK14, MAPK12, MAPK11).
* BRAF/RAF1/ARAF activates MAP2K1/MAP2K2 by phosphorylation.
* MAP2K1/MAP2K2 activates MAPK1/MAPK3 by phosphorylation.
* MAPK1/MAPK3 activates JUN/FOS.
* MAPK13 group activates JUN/FOS.
* PIK3R3 group activates RAC1.
* PIK3R3 group activates Phosphatidylinositol-3,4,5-trisphosphate.
* RAC1 activates the complex of 131818096 [CYBA] + NCF1 + NCF2 + NOX1.
* Phosphatidylinositol-3,4,5-trisphosphate inhibits PTEN group (PTEN, 131828977 [PTEN], 131828978 [PTEN], 131829020 [PTEN]) by dephosphorylation.
* Phosphatidylinositol-3,4,5-trisphosphate activates AKT3/AKT2/AKT1 and PDPK1.
* AKT3/AKT2/AKT1 inhibits FOXO3 and BAD by phosphorylation.
* PDPK1 activates AKT3/AKT2/AKT1 by phosphorylation.
* HGF activates MET.
* MET activates PIK3R3 group and GRB2.
* Benzo[a]pyrene indirectly induces expression of the complex of 131818096 [CYBA] + NCF1 + NCF2 + NOX1.
* Reactive oxygen species inhibits PTEN group, PTPN1, PTPRJ/ACP1/PTPN11 and KEAP1.
* Reactive oxygen species activates MAP3K5, CHUK/IKBKB/IKBKG, PLD2/PLD1, MAP3K14 and HIF1A.
* MAP3K5 activates MAP2K4/MAP2K7 and MAPK13 group.
* MAP2K4/MAP2K7 activates MAPK8/MAPK10/MAPK9 by phosphorylation.
* MAPK8/MAPK10/MAPK9 activates JUN/FOS.
* PTPN1 inhibits MET by dephosphorylation.
* PTPRJ/ACP1/PTPN11 inhibits SRC and PTK2.
* SRC activates ABL1/ABL2.
* SRC activates PRKCD by phosphorylation.
* PRKCD activates PRKD2/PRKD1/PRKD3 by phosphorylation.
* PRKD2/PRKD1/PRKD3 activates CHUK/IKBKB/IKBKG.
* CHUK/IKBKB/IKBKG phosphorylates NFKBIA.
* ABL1/ABL2 activates PRKD2/PRKD1/PRKD3 by phosphorylation.
* MAP3K14 activates RELA/NFKB1.
* PLD2/PLD1 activates PRKD2/PRKD1/PRKD3.
* KEAP1 inhibits NFE2L2.
* NFE2L2 induces expression of NQO1, HMOX1 and AKR1A1/131838054 [AKR1C3].
* The complex of HIF1A + ARNT induces expression of VEGFA.

Genes:
* AKR1A1 (131809713): aldo-keto reductase family 1 member A1 [K00002; EC 1.1.1.2]
* 131825351: carbonyl reductase [NADPH] 1 isoform X1 [K00079; EC 1.1.1.184, 1.1.1.189, 1.1.1.197]
* 131825352: carbonyl reductase [NADPH] 1-like [K00079; EC 1.1.1.184, 1.1.1.189, 1.1.1.197]
* SDHA (131831512): succinate dehydrogenase [ubiquinone] flavoprotein subunit, mitochondrial isoform X1 [K00234; EC 1.3.5.1]
* SDHB (131809129): succinate dehydrogenase [ubiquinone] iron-sulfur subunit, mitochondrial [K00235; EC 1.3.5.1]
* SDHC (131814529): succinate dehydrogenase cytochrome b560 subunit, mitochondrial [K00236]
* SDHD (131835909): succinate dehydrogenase [ubiquinone] cytochrome b small subunit, mitochondrial isoform X1 [K00237]
* NQO1 (131818481): NAD(P)H dehydrogenase [quinone] 1 isoform X1 [K00355; EC 1.6.5.2]
* 131818257: cytochrome b-c1 complex subunit Rieske, mitochondrial [K00411; EC 7.1.1.8]
* 131826348: cytochrome c1, heme protein, mitochondrial [K00413]
* 131823896: cytochrome b-c1 complex subunit 1, mitochondrial [K00414]
* 131819847: cytochrome b-c1 complex subunit 2, mitochondrial [K00415]
* 131828956: LOW QUALITY PROTEIN: cytochrome b-c1 complex subunit 2, mitochondrial-like [K00415]
* 131809696: cytochrome b-c1 complex subunit 6, mitochondrial isoform X1 [K00416]
* 131808187: cytochrome b-c1 complex subunit 7-like [K00417]
* 131809510: cytochrome b-c1 complex subunit 7-like [K00417]
* 131821062: cytochrome b-c1 complex subunit 7-like [K00417]
* 131826578: cytochrome b-c1 complex subunit 7 isoform X1 [K00417]
* 131829633: cytochrome b-c1 complex subunit 7-like [K00417]
* 131832029: cytochrome b-c1 complex subunit 8 [K00418]
* 131811280: cytochrome b-c1 complex subunit 9 isoform X1 [K00419]
* 131823213: cytochrome b-c1 complex subunit 10 [K00420]
* HMOX1 (131839400): heme oxygenase 1 [K00510; EC 1.14.14.18]
* 131809368: glutathione S-transferase [K00799; EC 2.5.1.18]
* 131809369: glutathione S-transferase [K00799; EC 2.5.1.18]
* GSTM3 (131810031): glutathione S-transferase Mu 3 [K00799; EC 2.5.1.18]
* 131811334: glutathione S-transferase [K00799; EC 2.5.1.18]
* GSTT2B (131811434): glutathione S-transferase theta-2B [K00799; EC 2.5.1.18]
* 131811493: glutathione S-transferase [K00799; EC 2.5.1.18]
* 131811495: glutathione S-transferase [K00799; EC 2.5.1.18]
* 131811632: glutathione S-transferase [K00799; EC 2.5.1.18]
* MGST3 (131815102): glutathione S-transferase 3, mitochondrial [K00799; EC 2.5.1.18]
* MGST2 (131827574): microsomal glutathione S-transferase 2 [K00799; EC 2.5.1.18]
* 131830720: glutathione S-transferase [K00799; EC 2.5.1.18]
* GSTO1 (131830721): glutathione S-transferase omega-1 [K00799; EC 2.5.1.18]
* 131834095: glutathione S-transferase [K00799; EC 2.5.1.18]
* GSTA1 (131834096): glutathione S-transferase A1 [K00799; EC 2.5.1.18]
* 131834097: glutathione S-transferase [K00799; EC 2.5.1.18]
* 131834098: glutathione S-transferase [K00799; EC 2.5.1.18]
* MGST1 (131838994): microsomal glutathione S-transferase 1 [K00799; EC 2.5.1.18]
* PIK3CD (131809015): phosphatidylinositol 4,5-bisphosphate 3-kinase catalytic subunit delta isoform isoform X1 [K00922; EC 2.7.1.153]
* PIK3CB (131824589): phosphatidylinositol 4,5-bisphosphate 3-kinase catalytic subunit beta isoform isoform X1 [K00922; EC 2.7.1.153]
* PIK3CA (131824847): phosphatidylinositol 4,5-bisphosphate 3-kinase catalytic subunit alpha isoform [K00922; EC 2.7.1.153]
* PTEN (131828969): phosphatidylinositol 3,4,5-trisphosphate 3-phosphatase and dual-specificity protein phosphatase PTEN isoform X1 [K01110; EC 3.1.3.16, 3.1.3.48, 3.1.3.67]
* 131828977: phosphatidylinositol-3,4,5-trisphosphate 3-phosphatase and dual-specificity protein phosphatase PTEN [K01110; EC 3.1.3.16, 3.1.3.48, 3.1.3.67]
* 131828978: phosphatidylinositol-3,4,5-trisphosphate 3-phosphatase and dual-specificity protein phosphatase PTEN [K01110; EC 3.1.3.16, 3.1.3.48, 3.1.3.67]
* 131829020: phosphatidylinositol-3,4,5-trisphosphate 3-phosphatase and dual-specificity protein phosphatase PTEN [K01110; EC 3.1.3.16, 3.1.3.48, 3.1.3.67]
* PLD2 (131816943): phospholipase D2 isoform X1 [K01115; EC 3.1.4.4]
* PLD1 (131824867): phospholipase D1 isoform X1 [K01115; EC 3.1.4.4]
* EPHX1 (131814562): epoxide hydrolase 1 [K01253; EC 3.3.2.9]
* ATP5PB (131808814): ATP synthase F(0) complex subunit B1, mitochondrial [K02127]
* 131808082: ATP synthase F(0) complex subunit C2, mitochondrial-like [K02128]
* ATP5MC1 (131815524): ATP synthase F(0) complex subunit C1, mitochondrial [K02128]
* 131821176: LOW QUALITY PROTEIN: ATP synthase F(0) complex subunit C2, mitochondrial-like [K02128]
* ATP5MC3 (131827065): ATP synthase F(0) complex subunit C3, mitochondrial [K02128]
* ATP5MC2 (131838683): ATP synthase F(0) complex subunit C2, mitochondrial isoform X1 [K02128]
* ATP5PF (131825280): ATP synthase-coupling factor 6, mitochondrial [K02131]
* ATP5F1A (131811412): ATP synthase subunit alpha, mitochondrial [K02132]
* 131819717: LOW QUALITY PROTEIN: ATP synthase subunit alpha, mitochondrial-like [K02132]
* ATP5F1B (131838591): ATP synthase subunit beta, mitochondrial [K02133; EC 7.1.2.2]
* ATP5F1D (131823189): ATP synthase subunit delta, mitochondrial [K02134]
* ATP5F1E (131807672): ATP synthase subunit epsilon, mitochondrial [K02135]
* 131834304: ATP synthase subunit epsilon, mitochondrial-like [K02135]
* 131834699: ATP synthase subunit epsilon, mitochondrial-like [K02135]
* 131829706: ATP synthase subunit gamma, mitochondrial [K02136]
* ATP5F1C (131838082): ATP synthase subunit gamma, mitochondrial isoform X1 [K02136]
* ATP5PO (131825333): ATP synthase subunit O, mitochondrial [K02137]
* ATP5PD (131815877): ATP synthase subunit d, mitochondrial [K02138]
* 131836058: ATP synthase subunit d, mitochondrial-like [K02138]
* BAD (131814653): bcl2-associated agonist of cell death [K02158]
* 131807891: cytochrome c oxidase subunit 4 isoform 2, mitochondrial isoform X1 [K02263]
* 131817957: cytochrome c oxidase subunit 4 isoform 1, mitochondrial [K02263]
* 131835769: cytochrome c oxidase subunit 5A, mitochondrial [K02264]
* 131808567: cytochrome c oxidase subunit 5B, mitochondrial [K02265]
* 131811812: cytochrome c oxidase subunit 6A1, mitochondrial [K02266]
* 131819690: cytochrome c oxidase subunit 6A2, mitochondrial isoform X1 [K02266]
* 131825927: cytochrome c oxidase subunit 6A1, mitochondrial-like [K02266]
* 131826632: cytochrome c oxidase subunit 6A1, mitochondrial-like [K02266]
* 131833910: cytochrome c oxidase subunit 6A1, mitochondrial-like [K02266]
* 131818340: cytochrome c oxidase subunit 6B1 [K02267]
* 131818583: cytochrome c oxidase subunit 6B2 [K02267]
* 131817997: cytochrome c oxidase subunit 7A1, mitochondrial [K02270]
* 131821253: cytochrome c oxidase subunit 7A2, mitochondrial-like [K02270]
* 131833681: cytochrome c oxidase subunit 7A2, mitochondrial [K02270]
* COX7A2L (131840480): cytochrome c oxidase subunit 7A-related protein, mitochondrial isoform X1 [K02270]
* 131809285: cytochrome c oxidase subunit 7B, mitochondrial-like [K02271]
* 131821722: cytochrome c oxidase subunit 7B, mitochondrial [K02271]
* 131824398: cytochrome c oxidase subunit 7B2, mitochondrial [K02271]
* 131812224: cytochrome c oxidase subunit 7C, mitochondrial [K02272]
* 131822093: cytochrome c oxidase subunit 7C, mitochondrial-like [K02272]
* 131832432: cytochrome c oxidase subunit 7C, mitochondrial [K02272]
* 131836628: cytochrome c oxidase subunit 7C, mitochondrial-like [K02272]
* 131814508: cytochrome c oxidase subunit 8A, mitochondrial [K02273]
* 131833172: cytochrome c oxidase subunit 8A, mitochondrial-like [K02273]
* NFKB1 (131829855): nuclear factor NF-kappa-B p105 subunit isoform X1 [K02580]
* PIK3R3 (131810162): phosphatidylinositol 3-kinase regulatory subunit gamma isoform X1 [K02649]
* PIK3R2 (131823754): phosphatidylinositol 3-kinase regulatory subunit beta [K02649]
* PIK3R1 (131832309): phosphatidylinositol 3-kinase regulatory subunit alpha isoform X1 [K02649]
* HRAS (131818337): GTPase HRas isoform X1 [K02833]
* SOS2 (131836536): son of sevenless homolog 2 isoform X1 [K03099]
* SOS1 (131840500): son of sevenless homolog 1 isoform X1 [K03099]
* CAT (131811221): catalase [K03781; EC 1.11.1.6]
* 131838643: LOW QUALITY PROTEIN: NADH-ubiquinone oxidoreductase chain 5-like [K03883; EC 7.1.1.2]
* 131838648: NADH-ubiquinone oxidoreductase chain 6-like [K03884; EC 7.1.1.2]
* NDUFS1 (131827534): NADH-ubiquinone oxidoreductase 75 kDa subunit, mitochondrial [K03934; EC 7.1.1.2]
* NDUFS2 (131814323): NADH dehydrogenase [ubiquinone] iron-sulfur protein 2, mitochondrial [K03935; EC 7.1.1.2]
* NDUFS3 (131812586): NADH dehydrogenase [ubiquinone] iron-sulfur protein 3, mitochondrial [K03936; EC 7.1.1.2]
* NDUFS4 (131831733): NADH dehydrogenase [ubiquinone] iron-sulfur protein 4, mitochondrial [K03937]
* NDUFS5 (131809677): NADH dehydrogenase [ubiquinone] iron-sulfur protein 5 [K03938]
* NDUFS6 (131831547): NADH dehydrogenase [ubiquinone] iron-sulfur protein 6, mitochondrial isoform X1 [K03939]
* NDUFS7 (131823196): NADH dehydrogenase [ubiquinone] iron-sulfur protein 7, mitochondrial isoform X1 [K03940; EC 7.1.1.2]
* NDUFS8 (131816678): NADH dehydrogenase [ubiquinone] iron-sulfur protein 8, mitochondrial isoform X1 [K03941; EC 7.1.1.2]
* 131821226: NADH dehydrogenase [ubiquinone] iron-sulfur protein 8, mitochondrial-like [K03941; EC 7.1.1.2]
* NDUFV1 (131816609): NADH dehydrogenase [ubiquinone] flavoprotein 1, mitochondrial [K03942; EC 7.1.1.2]
* NDUFV2 (131810801): NADH dehydrogenase [ubiquinone] flavoprotein 2, mitochondrial [K03943; EC 7.1.1.2]
* NDUFV3 (131825420): NADH dehydrogenase [ubiquinone] flavoprotein 3, mitochondrial isoform X1 [K03944]
* 131808139: NADH dehydrogenase [ubiquinone] 1 alpha subcomplex subunit 1-like [K03945]
* 131808426: NADH dehydrogenase [ubiquinone] 1 alpha subcomplex subunit 1-like [K03945]
* NDUFA1 (131821701): NADH dehydrogenase [ubiquinone] 1 alpha subcomplex subunit 1 [K03945]
* NDUFA2 (131832156): NADH dehydrogenase [ubiquinone] 1 alpha subcomplex subunit 2 isoform X1 [K03946]
* NDUFA3 (131818903): NADH dehydrogenase [ubiquinone] 1 alpha subcomplex subunit 3 [K03947]
* 131832350: NADH dehydrogenase [ubiquinone] 1 alpha subcomplex subunit 3-like [K03947]
* COXFA4 (131829435): cytochrome c oxidase subunit NDUFA4 [K03948]
* COXFA4L2 (131838568): NADH dehydrogenase [ubiquinone] 1 alpha subcomplex subunit 4-like 2 [K03948]
* NDUFA5 (131829695): NADH dehydrogenase [ubiquinone] 1 alpha subcomplex subunit 5 [K03949]
* NDUFA6 (131839559): NADH dehydrogenase [ubiquinone] 1 alpha subcomplex subunit 6 isoform X1 [K03950]
* NDUFA7 (131823416): NADH dehydrogenase [ubiquinone] 1 alpha subcomplex subunit 7 [K03951]
* NDUFA8 (131812647): NADH dehydrogenase [ubiquinone] 1 alpha subcomplex subunit 8 [K03952]
* NDUFA9 (131838421): NADH dehydrogenase [ubiquinone] 1 alpha subcomplex subunit 9, mitochondrial [K03953]
* NDUFA10 (131827268): NADH dehydrogenase [ubiquinone] 1 alpha subcomplex subunit 10, mitochondrial isoform X1 [K03954]
* NDUFAB1 (131819982): acyl carrier protein, mitochondrial [K03955]
* 131833597: acyl carrier protein, mitochondrial-like [K03955]
* NDUFA11 (131823366): NADH dehydrogenase [ubiquinone] 1 alpha subcomplex subunit 11 [K03956]
* 131825818: LOW QUALITY PROTEIN: NADH dehydrogenase [ubiquinone] 1 beta subcomplex subunit 1-like [K03957]
* NDUFB2 (131829846): NADH dehydrogenase [ubiquinone] 1 beta subcomplex subunit 2, mitochondrial [K03958]
* 131830331: NADH dehydrogenase [ubiquinone] 1 beta subcomplex subunit 2, mitochondrial-like [K03958]
* NDUFB3 (131827581): NADH dehydrogenase [ubiquinone] 1 beta subcomplex subunit 3 [K03959]
* 131829831: NADH dehydrogenase [ubiquinone] 1 beta subcomplex subunit 3 [K03959]
* 131823076: NADH dehydrogenase [ubiquinone] 1 beta subcomplex subunit 4-like [K03960]
* NDUFB4 (131825074): NADH dehydrogenase [ubiquinone] 1 beta subcomplex subunit 4 [K03960]
* NDUFB5 (131824842): NADH dehydrogenase [ubiquinone] 1 beta subcomplex subunit 5, mitochondrial isoform X1 [K03961]
* NDUFB6 (131812517): NADH dehydrogenase [ubiquinone] 1 beta subcomplex subunit 6 [K03962]
* NDUFB7 (131823651): NADH dehydrogenase [ubiquinone] 1 beta subcomplex subunit 7 [K03963]
* NDUFB8 (131828542): NADH dehydrogenase [ubiquinone] 1 beta subcomplex subunit 8, mitochondrial [K03964]
* NDUFB9 (131826423): NADH dehydrogenase [ubiquinone] 1 beta subcomplex subunit 9 [K03965]
* NDUFB10 (131819903): NADH dehydrogenase [ubiquinone] 1 beta subcomplex subunit 10 [K03966]
* NDUFC1 (131827605): NADH dehydrogenase [ubiquinone] 1 subunit C1, mitochondrial [K03967]
* NDUFC2 (131840274): NADH dehydrogenase [ubiquinone] 1 subunit C2 [K03968]
* 131838054: prostaglandin F synthase 1-like [K04119; EC 1.1.1.51, 1.1.1.188, 1.1.1.213, 1.1.1.357]
* EGF (131829316): pro-epidermal growth factor [K04357]
* EGFR (131829150): epidermal growth factor receptor isoform X1 [K04361; EC 2.7.10.1]
* GRB2 (131816784): growth factor receptor-bound protein 2 [K04364]
* BRAF (131829849): serine/threonine-protein kinase B-raf isoform X1 [K04365; EC 2.7.11.1]
* RAF1 (131824239): RAF proto-oncogene serine/threonine-protein kinase isoform X1 [K04366; EC 2.7.11.1]
* MAP2K1 (131835957): dual specificity mitogen-activated protein kinase kinase 1 isoform X1 [K04368; EC 2.7.12.2]
* MAP2K2 (131823312): dual specificity mitogen-activated protein kinase kinase 2 [K04369; EC 2.7.12.2]
* MAPK1 (131811758): mitogen-activated protein kinase 1 [K04371; EC 2.7.11.24]
* MAPK3 (131820131): mitogen-activated protein kinase 3 [K04371; EC 2.7.11.24]
* FOS (131836857): protein c-Fos [K04379]
* RAC1 (131819826): ras-related C3 botulinum toxin substrate 1 isoform X1 [K04392]
* MAP3K5 (131833762): mitogen-activated protein kinase kinase kinase 5 [K04426; EC 2.7.11.25]
* MAP2K4 (131815673): dual specificity mitogen-activated protein kinase kinase 4 isoform X1 [K04430; EC 2.7.12.2]
* MAP2K7 (131823426): dual specificity mitogen-activated protein kinase kinase 7 isoform X1 [K04431; EC 2.7.12.2]
* MAPK8 (131828723): mitogen-activated protein kinase 8 isoform X1 [K04440; EC 2.7.11.24]
* MAPK10 (131831160): mitogen-activated protein kinase 10 isoform X1 [K04440; EC 2.7.11.24]
* MAPK9 (131832665): mitogen-activated protein kinase 9 isoform X1 [K04440; EC 2.7.11.24]
* MAPK13 (131834189): mitogen-activated protein kinase 13 isoform X1 [K04441; EC 2.7.11.24]
* MAPK14 (131834191): mitogen-activated protein kinase 14 isoform X1 [K04441; EC 2.7.11.24]
* MAPK12 (131839655): mitogen-activated protein kinase 12 isoform X1 [K04441; EC 2.7.11.24]
* MAPK11 (131839656): mitogen-activated protein kinase 11 [K04441; EC 2.7.11.24]
* JUN (131809019): transcription factor Jun [K04448]
* AKT3 (131815063): RAC-gamma serine/threonine-protein kinase isoform X1 [K04456; EC 2.7.11.1]
* AKT2 (131817507): RAC-beta serine/threonine-protein kinase isoform X1 [K04456; EC 2.7.11.1]
* AKT1 (131837056): RAC-alpha serine/threonine-protein kinase [K04456; EC 2.7.11.1]
* MAP3K14 (131817097): mitogen-activated protein kinase kinase kinase 14 [K04466; EC 2.7.11.25]
* CHUK (131828549): inhibitor of nuclear factor kappa-B kinase subunit alpha isoform X1 [K04467; EC 2.7.11.10]
* SOD2 (131833407): superoxide dismutase [Mn], mitochondrial [K04564; EC 1.15.1.1]
* SOD1 (131825303): superoxide dismutase [Cu-Zn] [K04565; EC 1.15.1.1]
* NFKBIA (131836470): NF-kappa-B inhibitor alpha [K04734]
* RELA (131815578): transcription factor p65 [K04735]
* MET (131829655): hepatocyte growth factor receptor isoform X1 [K05099; EC 2.7.10.1]
* VEGFA (131834629): vascular endothelial growth factor A, long form [K05448]
* HGF (131829310): hepatocyte growth factor isoform X1 [K05460]
* NFE2L2 (131827050): nuclear factor erythroid 2-related factor 2 isoform X1 [K05638]
* PTPN1 (131807454): tyrosine-protein phosphatase non-receptor type 1 isoform X1 [K05696; EC 3.1.3.48]
* PTPRJ (131812662): receptor-type tyrosine-protein phosphatase eta [K05698; EC 3.1.3.48]
* SRC (131807708): proto-oncogene tyrosine-protein kinase Src isoform X1 [K05704; EC 2.7.10.2]
* PTK2 (131826363): focal adhesion kinase 1 isoform X1 [K05725; EC 2.7.10.2]
* VDAC1 (131832037): voltage-dependent anion-selective channel protein 1 [K05862]
* 131836545: voltage-dependent anion-selective channel protein 1-like [K05862]
* SLC25A4 (131820320): ADP/ATP translocase 1 [K05863]
* SLC25A5 (131821117): ADP/ATP translocase 2 [K05863]
* SLC25A6 (131821316): ADP/ATP translocase 3 [K05863]
* SLC25A31 (131828020): ADP/ATP translocase 4 [K05863]
* PRKCD (131824034): protein kinase C delta type isoform X1 [K06068; EC 2.7.11.13]
* PRKD2 (131818457): protein kinase D [K06070; EC 2.7.11.13]
* PRKD1 (131836426): protein kinase D [K06070; EC 2.7.11.13]
* PRKD3 (131840522): protein kinase D [K06070; EC 2.7.11.13]
* PDPK1 (131819765): 3-phosphoinositide-dependent protein kinase 1 isoform X1 [K06276; EC 2.7.11.1]
* ABL1 (131813028): tyrosine-protein kinase ABL1 isoform X1 [K06619; EC 2.7.10.2]
* IKBKB (131820342): inhibitor of nuclear factor kappa-B kinase subunit beta isoform X1 [K07209; EC 2.7.11.10]
* IKBKG (131822182): NF-kappa-B essential modulator isoform X1 [K07210]
* PTPN11 (131811048): tyrosine-protein phosphatase non-receptor type 11 isoform X1 [K07293; EC 3.1.3.48]
* 131835779: cytochrome P450 1A1 [K07408; EC 1.14.14.1]
* 131835777: cytochrome P450 family 1 subfamily A2 [K07409; EC 1.14.14.1]
* 131840517: cytochrome P450 1B1 [K07410; EC 1.14.14.1]
* 131830489: cytochrome P450 family 2 subfamily E1 [K07415; EC 1.14.14.-]
* 131817834: cytochrome P450 2F5 isoform X1 [K07416; EC 1.14.14.1]
* AS3MT (131828490): arsenite methyltransferase [K07755; EC 2.1.1.137]
* KRAS (131838926): GTPase KRas isoform X1 [K07827]
* NRAS (131810307): GTPase NRas isoform X1 [K07828]
* 131810524: LOW QUALITY PROTEIN: GTPase NRas-like [K07828]
* NOX1 (131820808): NADPH oxidase 1 [K08008]
* 131818096: cytochrome b-245, alpha polypeptide [K08009]
* NCF2 (131815168): neutrophil cytosolic factor 2 [K08010]
* NCF1 (131819646): neutrophil cytosol factor 1 [K08011]
* HIF1A (131836655): hypoxia-inducible factor 1-alpha [K08268]
* EPHX2 (131833301): bifunctional epoxide hydrolase 2 isoform X1 [K08726; EC 3.3.2.10, 3.1.3.76]
* ARAF (131821130): serine/threonine-protein kinase A-Raf isoform X1 [K08845; EC 2.7.11.1]
* ABL2 (131814575): abelson tyrosine-protein kinase 2 [K08887; EC 2.7.10.2]
* AHR (131829466): aryl hydrocarbon receptor [K09093]
* ARNT (131810360): aryl hydrocarbon receptor nuclear translocator isoform X1 [K09097]
* FOXO3 (131833536): forkhead box protein O3 isoform X1 [K09408]
* PPIF (131828775): peptidyl-prolyl cis-trans isomerase F, mitochondrial isoform X1 [K09565; EC 5.2.1.8]
* KEAP1 (131823520): kelch-like protein 19 [K10456]
* NDUFB11 (131821235): NADH dehydrogenase [ubiquinone] 1 beta subcomplex subunit 11, mitochondrial [K11351]
* NDUFA12 (131839278): NADH dehydrogenase [ubiquinone] 1 alpha subcomplex subunit 12 [K11352]
* NDUFA13 (131823813): NADH dehydrogenase [ubiquinone] 1 alpha subcomplex subunit 13 [K11353]
* LPO (131816518): lactoperoxidase [K12550; EC 1.11.1.7]
* ACP1 (131807446): low molecular weight phosphotyrosine protein phosphatase isoform X1 [K14394; EC 3.1.3.2, 3.1.3.48]
* SLC26A1 (131827259): solute carrier family 26 (sulfate anion transporter), member 1 [K14700]
* SLC26A2 (131831760): solute carrier family 26 (sulfate anion transporter), member 2 [K14701]
* SLC26A6 (131823898): solute carrier family 26 (sulfate anion transporter), member 6 [K14704]
* SLC26A9 (131814606): solute carrier family 26 (sulfate anion transporter), member 9 [K14706]
* VDAC2 (131828797): LOW QUALITY PROTEIN: voltage-dependent anion-selective channel protein 2 [K15040]
* VDAC3 (131820455): voltage-dependent anion-selective channel protein 3 isoform X1 [K15041]
* 131832988: voltage-dependent anion-selective channel protein 3-like [K15041]
* NOX4 (131839441): NADPH oxidase 4 [K21423; EC 1.6.3.-]
* EPHX3 (131823675): epoxide hydrolase 3 [K22368; EC 3.3.2.10]
* EPHX4 (131810006): epoxide hydrolase 4 [K22369; EC 3.3.-.-]
